L-arginine biosynthesis in Actinobacillus ureae ATCC 25976

Class: Amino-acid biosynthesis. Proteins placed by automatic annotation (unreviewed entries).

Sub-pathway: L-arginine from L-ornithine and carbamoyl phosphate
Step 2 of 3: argininosuccinate synthase (EC 6.3.4.5). Genes: argG (HMPREF0027_1544, E8KI77)
  L-citrulline + L-aspartate + ATP = 2-(N(omega)-L-arginino)succinate + AMP + diphosphate + H(+) [RHEA:10932]
Step 3 of 3: argininosuccinate lyase (EC 4.3.2.1). Genes: argH (HMPREF0027_2103, E8KJT6)
  2-(N(omega)-L-arginino)succinate = fumarate + L-arginine [RHEA:24020]

Sub-pathway: N(2)-acetyl-L-ornithine from L-glutamate
Step 1 of 4: amino-acid N-acetyltransferase (EC 2.3.1.1). Genes: argA (HMPREF0027_1258, E8KHE1)
  L-glutamate + acetyl-CoA = N-acetyl-L-glutamate + CoA + H(+) [RHEA:24292]
Step 2 of 4: acetylglutamate kinase (EC 2.7.2.8). Genes: argB (HMPREF0027_1930, E8KJB3)
  N-acetyl-L-glutamate + ATP = N-acetyl-L-glutamyl 5-phosphate + ADP [RHEA:14629]
Step 3 of 4: N-acetyl-gamma-glutamyl-phosphate reductase (EC 1.2.1.38). Genes: argC (HMPREF0027_1931, E8KJB4)
  N-acetyl-L-glutamate 5-semialdehyde + phosphate + NADP(+) = N-acetyl-L-glutamyl 5-phosphate + NADPH + H(+) [RHEA:21588]
Step 4 of 4: acetylornithine transaminase (EC 2.6.1.11). Genes: argD (HMPREF0027_1929, E8KJB2)
  N(2)-acetyl-L-ornithine + 2-oxoglutarate = N-acetyl-L-glutamate 5-semialdehyde + L-glutamate [RHEA:18049]

Not placed at a step:
Other members. Genes: argR (HMPREF0027_2046, E8KJM9)
